Organism: Olea europaea
Source: MapMan bin assignment (PLAZA 5.0)

Genes assigned to this bin (3):
- Oeu062039.1
- Oeu022388.1
- Oeu022387.1

MapMan bin: Photosynthesis > photorespiration > phosphoglycolate phosphatase
Identifier: 1.3.1
Parent bin: Photosynthesis > photorespiration
